GDP-alpha-D-mannose biosynthesis in Trichoderma atroviride IMI 206040

Class: Nucleotide-sugar biosynthesis. Proteins placed by automatic annotation (unreviewed entries).

Sub-pathway: alpha-D-mannose 1-phosphate from D-fructose 6-phosphate
Step 1 of 2: mannose-6-phosphate isomerase (EC 5.3.1.8). Genes: TRIATDRAFT_78235 (G9P8T0), TRIATDRAFT_156021 (G9PC09)
  D-mannose 6-phosphate = D-fructose 6-phosphate [RHEA:12356]
Step 2 of 2: phosphomannomutase (EC 5.4.2.8). Genes: TRIATDRAFT_301638 (G9P841)
  alpha-D-mannose 1-phosphate = D-mannose 6-phosphate [RHEA:11140]

Sub-pathway: GDP-alpha-D-mannose from alpha-D-mannose 1-phosphate (GTP route)
Step 1 of 1: mannose-1-phosphate guanylyltransferase (EC 2.7.7.13). Genes: TRIATDRAFT_300596 (G9NY30)
  alpha-D-mannose 1-phosphate + GTP + H(+) = GDP-alpha-D-mannose + diphosphate [RHEA:15229]
